Organism: Microlunatus soli. Proteins placed by automatic annotation (unreviewed entries).

Sub-pathway: CoA from (R)-pantothenate
Step 1 of 5: pantothenate kinase (EC 2.7.1.33). Genes: coaA (SAMN04489812_3816, A0A1H1WUI8)
  (R)-pantothenate + ATP = (R)-4'-phosphopantothenate + ADP + H(+) [RHEA:16373]
Step 3 of 5: phosphopantothenoylcysteine decarboxylase (EC 4.1.1.36); phosphopantothenate--cysteine ligase (CTP) (EC 6.3.2.5). Genes: coaBC (SAMN04489812_5984, A0A1H2AJ31)
  N-[(R)-4-phosphopantothenoyl]-L-cysteine + H(+) = (R)-4'-phosphopantetheine + CO2 [RHEA:16793]
  (R)-4'-phosphopantothenate + L-cysteine + CTP = N-[(R)-4-phosphopantothenoyl]-L-cysteine + CMP + diphosphate + H(+) [RHEA:19397]
Step 4 of 5: pantetheine-phosphate adenylyltransferase (EC 2.7.7.3). Genes: coaD (SAMN04489812_0580, A0A1H1NN32)
  (R)-4'-phosphopantetheine + ATP + H(+) = 3'-dephospho-CoA + diphosphate [RHEA:19801]
Step 5 of 5: dephospho-CoA kinase (EC 2.7.1.24). Genes: coaE (SAMN04489812_0817, A0A1H1P9M3)
  3'-dephospho-CoA + ATP = ADP + CoA + H(+) [RHEA:18245]

Pathway: coenzyme A biosynthesis (cofactor biosynthesis) in Microlunatus soli.
